Central Metabolism in Deinococcus indicus DR1
Subsystem of EMBL GEMs Deinococcus indicus DR1, a genome-scale metabolic model of Deinococcus indicus DR1. It holds 4 reactions and 6 genes.
The model file names no subsystems; reactions are grouped by the subsystem or pathway that their identifiers have in BiGG, VMH, KEGG or MetaCyc, so a group may be only a fragment of its pathway.

1. Glycerol-3-phosphate dehydrogenase (FAD) (G3PD), EC 1.1.99.5
   FAD + Glycerol 3-phosphate => Dihydroxyacetone phosphate + FADH2  (cytosol)
   Genes: WP_088248102.1

2. Isobutyryl-CoA mutase (IBTMr), EC 5.4.99.13
   Butanoyl-CoA <=> Isobutyryl-CoA  (cytosol)
   Genes: WP_078300392.1 and WP_088247644.1

3. Inositol 2-dehydrogenase (INS2D), EC 1.1.1.18
   Myo-Inositol + NAD+ => H+ + NADH + 2-Inosose  (cytosol)
   Genes: WP_088247035.1

4. 3-oxoacid CoA-transferase (Succinyl-CoA: acetoacetate) (OCOAT1), EC 2.8.3.5
   Acetoacetate + Succinyl-CoA => Acetoacetyl-CoA + Succinate  (cytosol)
   Genes: WP_088249035.1 or (WP_088249035.1 and WP_088249040.1)